AGORA2 Staphylococcus pseudintermedius ED99: Thiamine metabolism
Organism: Staphylococcus pseudintermedius ED99
16 reactions and 24 genes.

reaction | equation | compartment | EC | gene rule | PMID
4-amino-5-hydroxymethyl-2-methylpyrimidine synthetase | 5-amino-1-(5-phospho-D-ribosyl)imidazole + H2O → 4-Amino-5-hydroxymethyl-2-methylpyrimidine + glycolaldehyde + 0.5 O2 + phosphate | cytosol | - | SPSE_RS01050 | -
hydroxymethylpyrimidine kinase (ATP) | 4-Amino-5-hydroxymethyl-2-methylpyrimidine + ATP → 4-Amino-2-methyl-5-phosphomethylpyrimidine + ADP + H+ | cytosol | 2.7.1.49 | SPSE_RS03420 | -
phosphomethylpyrimidine kinase | 4-Amino-2-methyl-5-phosphomethylpyrimidine + ATP → 2-Methyl-4-amino-5-hydroxymethylpyrimidine diphosphate + ADP | cytosol | 2.7.4.7 | 984892.3.692_18.peg | -
thiamine-phosphate diphosphorylase | 2-Methyl-4-amino-5-hydroxymethylpyrimidine diphosphate + 4-Methyl-5-(2-phosphoethyl)-thiazole + H+ → Diphosphate + Thiamin monophosphate | cytosol | 2.5.1.3 | SPSE_RS03430 | -
Thiamine-phosphate diphosphorylase | 2-Methyl-4-amino-5-hydroxymethylpyrimidine diphosphate + 4-Methyl-5-[2-(phosphonooxy)ethyl]-1,3-thiazole-2-carboxylate + 2 H+ ⇌ CO2 + Diphosphate + Thiamin monophosphate | cytosol | - | 984892.3.694_5.peg | -
4-amino-2-methyl-5-phosphomethylpyrimidine synthetase | 5-amino-1-(5-phospho-D-ribosyl)imidazole + H2O + NAD+ → 4-Amino-2-methyl-5-phosphomethylpyrimidine + 2 Formate + 3 H+ + NADH | cytosol | - | - | -
4-amino-2-methyl-5-phosphomethylpyrimidine synthetase | 5-amino-1-(5-phospho-D-ribosyl)imidazole + S-Adenosyl-L-methionine → 4-Amino-2-methyl-5-phosphomethylpyrimidine + carbon monoxide + 5-Deoxyadenosine + Formate + 2 H+ + L-methionine | cytosol | - | 984892.3.213_16.peg | -
Glycine oxidase | Glycine + O2 → Hydrogen peroxide + Iminoglycine | cytosol | 1.4.3.19 | 984892.3.2290.peg | -
Thiazole synthase | 1-deoxy-D-xylulose 5-phosphate + Iminoglycine + Thiocarboxy-[ThiS protein] ⇌ 2-[(2R,5Z)-2-Carboxy-4-methylthiazol-5(2H)-ylidene]ethyl phosphate + 2 H2O + H+ + [ThiS protein] | cytosol | - | 984892.3.1949.peg | -
Glycine oxidase | Glycine + H2O + O2 → glyoxylate + Hydrogen peroxide + Ammonium | cytosol | 1.4.3.19, 1.4.3.3 | WP_014614903.1 or SPSE_RS11635 | -
tRNA uracil 4-sulfurtransferase | Adenylyl-[ThiS protein] + S-sulfanylcysteine-[IscS protein] + NADPH ⇌ AMP + HS-[IscS protein] + NADP+ + Thiocarboxy-[ThiS protein] | cytosol | - | 984892.3.990_20.peg | -
thiazole phosphate synthesis | ATP + L-cysteine + 1-deoxy-D-xylulose 5-phosphate + L-tyrosine → 4-Hydroxy-benzyl alcohol + 4-Methyl-5-(2-phosphoethyl)-thiazole + L-alanine + AMP + CO2 + H2O + H+ + Diphosphate | cytosol | - | unknown genes and (SPSE_RS05090 or SPSE_RS05495 or P3U61_RS09185 or P3U61_RS05700) and unknown genes and (SPSE_RS09845 or SPSE_RS09840) | -
Thiamin Pyrophosphokinase (Ec 2.7.6.2) | ATP + Thiamin → AMP + H+ + Thiamine diphosphate | cytosol | 2.7.6.2 | SPSE_RS07435 | -
Thiamin Pyrophosphatase | H2O + Thiamine diphosphate → H+ + phosphate + Thiamin monophosphate | cytosol | 3.6.1.-, 3.6.1.15 | WP_014614198.1 | -
thiaminase | H2O + Thiamin → 4-Amino-5-hydroxymethyl-2-methylpyrimidine + 4-Methyl-5-(2-hydroxyethyl)-thiazole + H+ | cytosol | 3.5.99.2 | SPSE_RS03415 or (WP_014614723.1 or SPSE_RS10510) | -
hydroxyethylthiazole kinase | 4-Methyl-5-(2-hydroxyethyl)-thiazole + ATP → 4-Methyl-5-(2-phosphoethyl)-thiazole + ADP + H+ | cytosol | 2.7.1.50 | SPSE_RS03425 or thiM | -